Thiamine diphosphate biosynthesis in Methanobrevibacter woesei

Class: Cofactor biosynthesis. Proteins placed by automatic annotation (unreviewed entries).

Sub-pathway: 4-methyl-5-(2-phosphoethyl)-thiazole from 5-(2-hydroxyethyl)-4-methylthiazole
Step 1 of 1: hydroxyethylthiazole kinase (EC 2.7.1.50). Genes: thiM (MBBWO_07560, A0A2U1S743)
  5-(2-hydroxyethyl)-4-methylthiazole + ATP = 4-methyl-5-(2-phosphooxyethyl)-thiazole + ADP + H(+) [RHEA:24212]

Sub-pathway: thiamine phosphate from 4-amino-2-methyl-5-diphosphomethylpyrimidine and 4-methyl-5-(2-phosphoethyl)-thiazole
Step 1 of 1: thiamine phosphate synthase (EC 2.5.1.3). Genes: thiE (MBBWO_07550, A0A2U1S787)
  2-[(2R,5Z)-2-carboxy-4-methylthiazol-5(2H)-ylidene]ethyl phosphate + 4-amino-2-methyl-5-(diphosphooxymethyl)pyrimidine + 2 H(+) = thiamine phosphate + CO2 + diphosphate [RHEA:47844]
  2-(2-carboxy-4-methylthiazol-5-yl)ethyl phosphate + 4-amino-2-methyl-5-(diphosphooxymethyl)pyrimidine + 2 H(+) = thiamine phosphate + CO2 + diphosphate [RHEA:47848]
  4-methyl-5-(2-phosphooxyethyl)-thiazole + 4-amino-2-methyl-5-(diphosphooxymethyl)pyrimidine + H(+) = thiamine phosphate + diphosphate [RHEA:22328]

Sub-pathway: thiamine diphosphate from thiamine phosphate
Step 1 of 1: thiamine-phosphate kinase (EC 2.7.4.16). Genes: thiL_2 (MBBWO_15380, A0A2U1S5J6)
  thiamine phosphate + ATP = thiamine diphosphate + ADP [RHEA:15913]

Not placed at a step:
Member: tRNA uracil 4-sulfurtransferase (EC 2.8.1.4). Genes: thiI (MBBWO_13190, A0A2U1S5U3)
  [ThiI sulfur-carrier protein]-S-sulfanyl-L-cysteine + a uridine in tRNA + 2 reduced [2Fe-2S]-[ferredoxin] + ATP + H(+) = [ThiI sulfur-carrier protein]-L-cysteine + a 4-thiouridine in tRNA + 2 oxidized [2Fe-2S]-[ferredoxin] + AMP + diphosphate [RHEA:24176]
  [ThiS sulfur-carrier protein]-C-terminal Gly-Gly-AMP + S-sulfanyl-L-cysteinyl-[cysteine desulfurase] + AH2 = [ThiS sulfur-carrier protein]-C-terminal-Gly-aminoethanethioate + L-cysteinyl-[cysteine desulfurase] + A + AMP + 2 H(+) [RHEA:43340]
Member: phosphomethylpyrimidine synthase (EC 4.1.99.17). Genes: thiC_1 (MBBWO_13460, A0A2U1S5T5), thiC_2 (MBBWO_14440, A0A2U1S6A3)
  5-amino-1-(5-phospho-beta-D-ribosyl)imidazole + S-adenosyl-L-methionine = 4-amino-2-methyl-5-(phosphooxymethyl)pyrimidine + CO + 5'-deoxyadenosine + formate + L-methionine + 3 H(+) [RHEA:24840]
Member: sulfide-dependent adenosine diphosphate thiazole synthase (EC 2.4.2.59). Genes: thi4 (MBBWO_12460, A0A2U1S8N6)
  hydrogen sulfide + glycine + NAD(+) = ADP-5-ethyl-4-methylthiazole-2-carboxylate + nicotinamide + 3 H2O + H(+) [RHEA:55704]
